One subsystem of Lelliottia_amnigena_S47_bc47_testmultiplegenomes (TheMEMOLab/SalmonMicrobialGenomeAtlas_SMGA), a genome-scale metabolic model of Lelliottia amnigena: 4 reactions and 4 genes.

- Dimethylallyl diphosphate + Isopentenyl diphosphate → Geranyl diphosphate + Diphosphate in the cytosol. Dimethylallyltranstransferase (EC 2.5.1.1), encoded by Lelliottia_amnigena_S47_bc47__testmultiplegenomes.RAST.CDS.2861 or Lelliottia_amnigena_S47_bc47__testmultiplegenomes.RAST.CDS.2860.
- Geranyl diphosphate + Isopentenyl diphosphate → Farnesyl diphosphate + Diphosphate in the cytosol. Geranyltranstransferase (EC 2.5.1.10), encoded by Lelliottia_amnigena_S47_bc47__testmultiplegenomes.RAST.CDS.2861 or Lelliottia_amnigena_S47_bc47__testmultiplegenomes.RAST.CDS.2860.
- Farnesyl diphosphate + Isopentenyl diphosphate → Diphosphate + trans,trans,cis-Geranylgeranyl diphosphate in the cytosol. Farnesyltranstransferase (Trans, Trans, Cis-Geranylgeranyl Diphosphate-Generating) (EC 2.5.1.-), encoded by Lelliottia_amnigena_S47_bc47__testmultiplegenomes.RAST.CDS.3014.
- Farnesyl diphosphate + 5 Isopentenyl diphosphate → all-trans-Octaprenyl diphosphate + 5 Diphosphate in the cytosol. Octaprenyl pyrophosphate synthase (EC 2.5.1.90), encoded by Lelliottia_amnigena_S47_bc47__testmultiplegenomes.RAST.CDS.4527.

Genes: Lelliottia_amnigena_S47_bc47__testmultiplegenomes.RAST.CDS.2861, Lelliottia_amnigena_S47_bc47__testmultiplegenomes.RAST.CDS.2860, Lelliottia_amnigena_S47_bc47__testmultiplegenomes.RAST.CDS.3014, Lelliottia_amnigena_S47_bc47__testmultiplegenomes.RAST.CDS.4527

Subsystem: Cholesterol metabolism